MapMan bin: RNA processing > pre-mRNA splicing > spliceosome assembly and disassembly > Intron-Lariat Spliceosome (ILS) complex > component STIPL
Species: Ananas comosus
Database: MapMan bin assignment (PLAZA 5.0)
Identifier: 16.2.7.3.2
Parent bin: RNA processing > pre-mRNA splicing > spliceosome assembly and disassembly > Intron-Lariat Spliceosome (ILS) complex

Genes assigned to this bin (1):
- LOC109728642 (septin and tuftelin-interacting protein 1 homolog 1)
